# RNA biosynthesis > transcriptional regulation > transcription factor (C2H2-ZF)

Organism: Zoysia japonica ssp. nagirizaki
Source: MapMan bin assignment (PLAZA 5.0)

Genes assigned to this bin (157):
Zjn_sc00051.1.g02090.1.sm.mk, Zjn_sc00001.1.g04650.1.sm.mk, Zjn_sc00014.1.g08610.1.am.mk, Zjn_sc00005.1.g03310.1.sm.mk, Zjn_sc00106.1.g01430.1.am.mk, Zjn_sc00148.1.g00750.1.am.mk, Zjn_sc00053.1.g01930.1.sm.mk, Zjn_sc00055.1.g01390.1.sm.mk, Zjn_sc00214.1.g00030.1.am.mk, Zjn_sc00008.1.g09550.1.am.mk, Zjn_sc00009.1.g07180.1.sm.mk, Zjn_sc00039.1.g01580.1.am.mk, Zjn_sc00014.1.g08630.1.sm.mk, Zjn_sc00041.1.g01920.1.sm.mk, Zjn_sc00018.1.g04190.1.am.mk, Zjn_sc00086.1.g02630.1.am.mk, Zjn_sc00103.1.g01110.1.sm.mk, Zjn_sc00021.1.g01330.1.sm.mk, Zjn_sc00018.1.g02040.1.sm.mk, Zjn_sc00008.1.g09910.1.am.mkhc, Zjn_sc00007.1.g10090.1.am.mk, Zjn_sc00135.1.g00260.1.am.mkhc, Zjn_sc00088.1.g01140.1.am.mk, Zjn_sc00135.1.g00750.1.am.mk, Zjn_sc00096.1.g00300.1.sm.mk,
Zjn_sc00003.1.g08100.1.am.mk, Zjn_sc00002.1.g06010.1.am.mk, Zjn_sc00001.1.g04990.1.am.mk, Zjn_sc00004.1.g07380.1.sm.mkhc, Zjn_sc00127.1.g00240.1.sm.mk, Zjn_sc00057.1.g01070.1.sm.mk, Zjn_sc00013.1.g05260.1.sm.mk, Zjn_sc00103.1.g01100.1.sm.mk, Zjn_sc00016.1.g05920.1.am.mk, Zjn_sc00152.1.g00040.1.am.mk, Zjn_sc00020.1.g02380.1.sm.mk, Zjn_sc00040.1.g01990.1.am.mk, Zjn_sc00010.1.g02020.1.am.mk, Zjn_sc00003.1.g06820.1.am.mk, Zjn_sc00025.1.g03350.1.am.mk, Zjn_sc00144.1.g00630.1.sm.mk, Zjn_sc00121.1.g00310.1.am.mk, Zjn_sc00005.1.g04130.1.am.mk, Zjn_sc00016.1.g06980.1.sm.mk, Zjn_sc00003.1.g09260.1.am.mk, Zjn_sc00040.1.g03090.1.am.mk, Zjn_sc00056.1.g04380.1.am.mk, Zjn_sc00004.1.g06680.1.am.mk, Zjn_sc00022.1.g05950.1.sm.mk, Zjn_sc00049.1.g01360.1.sm.mk,
Zjn_sc00034.1.g04780.1.sm.mk, Zjn_sc00005.1.g06730.1.am.mk, Zjn_sc00022.1.g06420.1.am.mk, Zjn_sc00088.1.g01160.1.sm.mk, Zjn_sc00058.1.g01770.1.sm.mk, Zjn_sc00039.1.g02500.1.am.mk, Zjn_sc00015.1.g07690.1.sm.mk, Zjn_sc00009.1.g05830.1.am.mk, Zjn_sc00019.1.g01560.1.am.mk, Zjn_sc00078.1.g00020.1.am.mk, Zjn_sc00078.1.g03000.1.sm.mk, Zjn_sc00002.1.g11520.1.sm.mkhc, Zjn_sc00036.1.g04050.1.am.mk, Zjn_sc00007.1.g10130.1.am.mk, Zjn_sc00046.1.g00220.1.sm.mk, Zjn_sc00015.1.g03140.1.am.mk, Zjn_sc00069.1.g01670.1.am.mk, Zjn_sc00047.1.g00560.1.am.mk, Zjn_sc00043.1.g05060.1.am.mk, Zjn_sc00033.1.g02700.1.am.mk, Zjn_sc00011.1.g07440.1.am.mk, Zjn_sc00006.1.g02540.1.am.mk, Zjn_sc00023.1.g07260.1.am.mk, Zjn_sc00209.1.g00300.1.sm.mk, Zjn_sc00056.1.g04390.1.sm.mk,
Zjn_sc00002.1.g10180.1.am.mk, Zjn_sc00066.1.g03030.1.am.mk, Zjn_sc00018.1.g04900.1.am.mk, Zjn_sc00066.1.g00390.1.am.mk, Zjn_sc00011.1.g06470.1.am.mk, Zjn_sc00009.1.g01550.1.am.mk, Zjn_sc00057.1.g00250.1.am.mk, Zjn_sc00008.1.g05380.1.am.mk, Zjn_sc03075.1.g00010.1.am.mk, Zjn_sc00021.1.g01570.1.am.mk, Zjn_sc00039.1.g01750.1.am.mk, Zjn_sc00006.1.g00930.1.am.mk, Zjn_sc00023.1.g01690.1.sm.mk, Zjn_sc00050.1.g03220.1.am.mk, Zjn_sc00004.1.g00730.1.sm.mk, Zjn_sc00028.1.g01490.1.cf-es.mkhc, Zjn_sc00053.1.g01730.1.am.mk, Zjn_sc00014.1.g05300.1.am.mk, Zjn_sc00007.1.g03220.1.am.mk, Zjn_sc00026.1.g00100.1.sm.mk, Zjn_sc00004.1.g14190.1.sm.mk, Zjn_sc00018.1.g04940.1.sm.mk, Zjn_sc00001.1.g04880.1.am.mk, Zjn_sc00019.1.g01960.1.am.mk, Zjn_sc00194.1.g00320.1.sm.mk,
Zjn_sc00012.1.g06380.1.am.mk, Zjn_sc00034.1.g06250.1.am.mk, Zjn_sc00002.1.g07090.1.sm.mk, Zjn_sc00009.1.g07210.1.sm.mk, Zjn_sc00010.1.g02650.1.am.mk, Zjn_sc00044.1.g00560.1.am.mk, Zjn_sc00098.1.g00500.1.am.mk, Zjn_sc00127.1.g00260.1.am.mk, Zjn_sc00106.1.g01640.1.am.mk, Zjn_sc00039.1.g02450.1.am.mk, Zjn_sc00012.1.g05570.1.am.mk, Zjn_sc00015.1.g05210.1.sm.mk, Zjn_sc00018.1.g04010.1.sm.mk, Zjn_sc00015.1.g02960.1.am.mk, Zjn_sc00107.1.g01310.1.am.mk, Zjn_sc00148.1.g00720.1.am.mk, Zjn_sc00096.1.g00310.1.sm.mk, Zjn_sc00008.1.g02300.1.sm.mk, Zjn_sc00007.1.g09550.1.sm.mkhc, Zjn_sc00102.1.g00410.1.am.mk, Zjn_sc00009.1.g09690.1.sm.mk, Zjn_sc00013.1.g06400.1.sm.mk, Zjn_sc00014.1.g06700.1.am.mk, Zjn_sc00019.1.g01520.1.am.mk, Zjn_sc00023.1.g00260.1.am.mk,
Zjn_sc00034.1.g02940.1.am.mk, Zjn_sc00022.1.g06430.1.am.mk, Zjn_sc00041.1.g01740.1.am.mk, Zjn_sc00022.1.g06380.1.am.mk, Zjn_sc00019.1.g01730.1.sm.mk, Zjn_sc00040.1.g04730.1.am.mk, Zjn_sc00003.1.g05670.1.sm.mk, Zjn_sc01903.1.g00010.1.am.mk, Zjn_sc00105.1.g00970.1.sm.mk, Zjn_sc00013.1.g09640.1.sm.mk, Zjn_sc00051.1.g02120.1.am.mk, Zjn_sc00016.1.g06880.1.am.mk, Zjn_sc00041.1.g01640.1.sm.mkhc, Zjn_sc00155.1.g00090.1.sm.mk, Zjn_sc00001.1.g05720.1.sm.mk, Zjn_sc00004.1.g06690.1.am.mk, Zjn_sc00127.1.g00270.1.sm.mk, Zjn_sc00040.1.g04660.1.sm.mk, Zjn_sc00078.1.g03040.1.am.mk, Zjn_sc00001.1.g05070.1.am.mk, Zjn_sc00102.1.g00330.1.am.mk, Zjn_sc00088.1.g02540.1.am.mk, Zjn_sc00038.1.g03090.1.am.mk, Zjn_sc00041.1.g01630.1.sm.mk, Zjn_sc00034.1.g01890.1.am.mk,
Zjn_sc00003.1.g04560.1.am.mk, Zjn_sc00096.1.g00140.1.am.mk, Zjn_sc00003.1.g06980.1.am.mk, Zjn_sc00002.1.g08830.1.am.mk, Zjn_sc00144.1.g00640.1.sm.mk, Zjn_sc00010.1.g03150.1.sm.mkhc, Zjn_sc00034.1.g04620.1.sm.mk

Identifier: 15.5.15
Parent bin: RNA biosynthesis > transcriptional regulation
